Pathway: alpha-Linolenic acid metabolism - Mucilaginibacter mali
KEGG pathway mmab00592
Organism: Mucilaginibacter mali (Prokaryotes > Bacteria > Bacteroidota > Mucilaginibacter)
Genes are placed on KEGG's reference pathway by orthology. The organism may not use every step.
Class: Metabolism > Lipid metabolism

## Reactions
3-Oxo-OPC8-CoA => OPC6-CoA. OPC6-CoA + Acetyl-CoA <=> CoA + 3-Oxo-OPC8-CoA (R07891, EC 2.3.1.16). Catalysed by acetyl-CoA acyltransferase: HQ865_07045.
3-Oxo-OPC6-CoA => OPC4-CoA. OPC4-CoA + Acetyl-CoA <=> CoA + 3-Oxo-OPC6-CoA (R07895, EC 2.3.1.16). Catalysed by acetyl-CoA acyltransferase: HQ865_07045.
3-Oxo-OPC4-CoA => (+)-7-Isojasmonic acid CoA. (+)-7-Isojasmonic acid CoA + Acetyl-CoA <=> CoA + 3-Oxo-OPC4-CoA (R07899, EC 2.3.1.16). Catalysed by acetyl-CoA acyltransferase: HQ865_07045.
